A KEGG organism pathway
Organism: Neisseria zalophi (Prokaryotes > Bacteria > Betaproteobacteria > Neisseria)
Derived from the reference map by orthology, which does not show that the pathway is active here.
Only part of this genome's gene assignments is listed here.

## Reactions
- 3-Hydroxyanthranilate => Cinnavalininate. 2 3-Hydroxyanthranilate + 4 Oxygen <=> Cinnavalininate + 2 Superoxide + 2 Hydrogen peroxide + 2 H+ (R02670, EC 1.11.1.6). Catalysed by catalase: D0T92_00190.
- Indole-3-acetaldehyde => Indole-3-acetate. Indole-3-acetaldehyde + NAD+ + H2O <=> Indole-3-acetate + NADH + H+ (R02678, EC 1.2.1.3). Catalysed by aldehyde dehydrogenase (NAD+): D0T92_10180.
- 2-Oxoadipate => Glutaryl-CoA. 2-Oxoadipate + CoA + NAD+ <=> Glutaryl-CoA + CO2 + NADH + H+ (R01933, EC 1.2.1.-). Catalysed by dihydrolipoyl dehydrogenase: lpdA (D0T92_03820), lpdA (D0T92_06850), D0T92_10285; 2-oxoglutarate dehydrogenase E2 component (dihydrolipoamide succinyltransferase): D0T92_03830.
- Acetoacetyl-CoA => Acetyl-CoA. 2 Acetyl-CoA <=> CoA + Acetoacetyl-CoA (R00238, EC 2.3.1.9). Catalysed by acetyl-CoA C-acetyltransferase: D0T92_08735.
- 5-Hydroxyindoleacetaldehyde => 5-Hydroxyindoleacetate. 5-Hydroxyindoleacetaldehyde + NAD+ + H2O <=> 5-Hydroxyindoleacetate + H+ + NADH (R04903, EC 1.2.1.3). Catalysed by aldehyde dehydrogenase (NAD+): D0T92_10180.

The pathway described above: Tryptophan metabolism - Neisseria zalophi
KEGG pathway nzl00380
Class: Metabolism > Amino acid metabolism
